Organism: Glycine max
Source: MapMan bin assignment (PLAZA 5.0)

Genes assigned to this bin (2):
- LOC100805602 (ubiquitin carboxyl-terminal hydrolase 14)
- LOC100816664 (ubiquitin carboxyl-terminal hydrolase 14)

MapMan bin: Protein homeostasis > ubiquitin-proteasome system > N-degron pathways > Pro/N-degron pathway > GID ubiquitination complex > deubiquitinase component (GID6/UBP14)
Identifier: 19.2.1.3.1.6
Parent bin: Protein homeostasis > ubiquitin-proteasome system > N-degron pathways > Pro/N-degron pathway > GID ubiquitination complex
